# Solyc03g122030.1 targets

Organism: Solanum lycopersicum
Source: PlantRegMap
Method: promoter scan with the factor's binding motif, no further support

Genes with the motif in their promoter (977):
Solyc01g111780.2, Solyc04g024960.1, Solyc09g074420.2, Solyc03g114120.2, Solyc09g059410.1, Solyc02g070820.1, Solyc09g065630.2, Solyc01g008460.2, Solyc10g012170.2, Solyc04g081350.2, Solyc08g078130.2, Solyc09g056030.1, Solyc10g018470.1, Solyc04g072480.2, Solyc10g050670.1, Solyc11g010240.1, Solyc06g060990.2, Solyc06g082390.2, Solyc03g082920.2, Solyc06g053340.2, Solyc10g084510.1, Solyc08g078630.2, Solyc06g030560.1, Solyc07g056600.1, Solyc11g006680.1,
Solyc09g059790.1, Solyc11g065640.1, Solyc03g053050.1, Solyc03g119870.2, Solyc10g054400.1, Solyc03g093380.1, Solyc10g007380.1, Solyc01g093990.2, Solyc09g055510.1, Solyc07g015800.1, Solyc10g074800.1, Solyc07g055760.1, Solyc01g005480.2, Solyc01g095660.1, Solyc06g054240.2, Solyc07g007700.1, Solyc10g079810.1, Solyc04g009170.1, Ty-6, Solyc08g062560.2, Solyc12g096950.1, Solyc10g047220.1, Solyc02g094620.1, Solyc05g055990.2, Solyc02g062160.1,
Solyc10g083260.1, Solyc09g075210.2, Solyc06g071440.2, Solyc01g105380.1, Solyc06g073910.2, Solyc07g008150.2, Solyc05g054040.2, Solyc04g050300.1, Solyc10g036610.1, Solyc03g098340.2, Solyc02g065030.1, Solyc09g075770.1, Solyc08g074590.2, Solyc01g087020.2, TCP19, Solyc09g009440.1, Solyc02g030090.1, Solyc11g008070.1, Solyc00g005170.1, Solyc05g017920.1, Solyc05g014410.1, Solyc12g008990.1, Solyc09g005440.1, Solyc01g015000.2, Solyc07g052940.2,
Solyc10g074630.1, Solyc04g076530.2, Solyc03g034080.2, Solyc06g065890.1, CYP710A11, Solyc01g009120.2, Solyc09g010170.2, Solyc08g077540.1, Solyc08g069130.1, Solyc11g008460.1, Solyc02g079010.2, Solyc10g085420.1, Solyc00g021660.1, Solyc01g009620.2, Solyc00g125260.1, Solyc11g013060.1, krp4, Solyc02g092780.1, Solyc04g040080.1, Solyc03g083270.2, Solyc09g009180.2, Solyc11g043130.1, Solyc11g066620.1, Solyc03g095400.1, Solyc05g009890.1,
Solyc01g108430.2, Solyc02g060570.1, Solyc03g007050.2, Solyc00g316730.1, Solyc09g008080.2, Solyc05g054690.2, Solyc09g090960.2, Solyc06g062950.1, Solyc07g026920.1, Solyc03g032010.2, Solyc12g062410.1, Solyc00g066140.1, Solyc12g013540.1, Solyc01g073770.2, Solyc06g060880.2, Solyc12g094710.1, Solyc07g055020.2, Solyc07g053660.2, Solyc03g063480.2, Solyc12g038190.1, Solyc06g008120.1, Solyc06g062980.2, Solyc11g043200.1, Solyc01g059920.2, Solyc01g108450.2,
Solyc02g005270.1, Solyc03g113740.2, Solyc03g063520.1, Solyc11g069070.1, Solyc06g071420.2, Solyc01g090630.2, Solyc08g008170.2, Solyc09g082380.2, Solyc03g114490.1, Solyc12g010480.1, Solyc07g008880.2, Solyc06g005950.2, Solyc11g012950.1, Solyc06g073980.2, Solyc02g005190.1, Solyc06g083280.1, Solyc02g067100.2, Solyc08g048030.1, Solyc02g050180.2, Solyc05g054120.1, Solyc11g065780.1, Solyc04g078420.1, Solyc11g010880.1, Solyc08g008190.2, Solyc01g100620.1,
Solyc11g008710.1, Solyc09g075060.2, Solyc11g006700.1, Solyc05g055100.1, Solyc04g082320.2, Solyc03g114780.2, Solyc00g029060.1, Solyc05g014160.2, Solyc02g084220.2, Solyc00g031720.1, Solyc03g112340.1, Solyc01g088720.2, Solyc05g042050.2, Solyc01g068370.2, Solyc00g179840.1, Solyc05g017910.1, Solyc02g092950.2, Solyc04g045480.2, Solyc02g070870.2, Solyc06g071530.2, Solyc04g008680.2, Solyc05g007350.1, Solyc04g082980.1, Solyc12g042170.1, Solyc11g030410.1,
Solyc03g007120.2, Solyc01g066630.1, Solyc01g110250.1, Solyc04g011550.2, Solyc10g007390.2, Solyc01g020470.1, Solyc11g006820.1, Solyc10g084090.1, cat1, Solyc03g118610.2, Solyc00g092880.1, Solyc02g021700.2, Solyc02g084080.1, Solyc00g254110.1, Solyc02g062940.2, Solyc05g009820.2, Solyc00g031730.1, Solyc01g112240.2, Solyc09g018900.1, Solyc06g051340.1, Solyc11g069480.1, Solyc02g094810.1, CTR4, Solyc12g056080.1, Solyc01g090690.2,
Solyc04g015470.2, Solyc00g121230.1, Solyc07g042420.1, Solyc06g035570.1, Solyc12g021260.1, Solyc02g005350.2, Solyc04g005180.2, Solyc06g053850.2, Solyc09g089650.1, Solyc01g067830.2, Solyc10g080900.1, Solyc02g063130.2, Solyc07g006790.2, Solyc12g049220.1, Solyc05g007750.2, EZ2, Solyc08g081630.1, Solyc05g025940.1, Solyc04g074390.2, Solyc02g067880.1, Solyc00g112700.1, Solyc11g006720.1, Solyc01g056640.1, Solyc08g044530.1, Solyc02g081320.2,
Solyc05g052200.2, Solyc11g030420.1, Solyc01g091390.2, Solyc05g014120.1, Solyc10g055390.1, Solyc11g072650.1, Solyc07g020830.1, Solyc02g070710.1, Solyc03g058810.1, Solyc02g085920.2, Solyc05g021150.1, Solyc08g048140.1, Solyc02g069570.2, Solyc09g075690.1, Solyc03g114270.1, Solyc02g071470.2, Solyc12g009310.1, Solyc06g083570.2, Solyc12g049330.1, Solyc03g083250.2, Solyc05g008430.2, Solyc04g005590.2, Solyc03g111260.2, Solyc01g101000.2, Solyc10g078990.1,
Solyc03g117440.2, Solyc03g033920.1, ABCG50, Solyc09g064460.1, Solyc07g017260.2, Solyc02g061680.1, Solyc07g032700.1, Solyc03g113590.2, Solyc01g080530.2, Solyc06g082780.2, Solyc09g007380.2, Solyc05g009860.1, Solyc01g105090.2, Solyc12g044640.1, Solyc10g018450.1, Solyc01g103020.2, Solyc07g064690.1, Solyc03g120090.1, Solyc03g114570.1, Solyc09g018300.1, Solyc02g087130.2, Solyc00g306830.1, Solyc09g015740.1, Solyc02g078710.1, Solyc05g053240.2,
TCP20, Solyc02g020900.1, Solyc06g034080.2, Solyc05g050370.1, Solyc04g081890.1, Solyc12g099880.1, Solyc04g057930.2, Solyc04g008980.2, Solyc12g013940.1, Solyc01g102510.2, Solyc12g096490.1, Solyc05g005600.1, Solyc08g042090.1, Solyc02g085440.2, Solyc12g038800.1, Solyc12g037960.1, ODC, Solyc01g009100.2, Solyc06g054220.2, IAA2, Solyc10g047260.1, Solyc05g013400.2, Q`b, Solyc07g063450.1, Solyc01g057980.2,
Solyc07g064740.2, Solyc09g074740.2, Solyc04g024800.1, Solyc04g008020.2, Solyc01g009450.2, Solyc09g092430.2, Solyc00g124840.1, Solyc06g065170.2, Solyc09g007510.1, Solyc05g013610.1, Solyc01g087500.2, Solyc12g098190.1, Solyc06g083240.1, Solyc03g123370.2, Solyc09g090760.2, Solyc02g070300.2, Solyc08g013990.2, Solyc05g010390.1, Solyc07g047910.1, Solyc06g076760.1, Solyc05g015100.1, Solyc12g008820.1, Solyc06g083410.2, Solyc02g061640.1, Solyc05g018730.2,
Solyc12g015690.1, Solyc11g007930.1, Solyc01g007170.2, Solyc01g100450.1, Solyc12g042380.1, Solyc08g048110.1, Solyc02g086000.1, Solyc06g073510.2, Solyc00g008150.1, Solyc10g074430.1, Solyc06g076400.2, Solyc04g079160.2, Solyc00g056180.1, Solyc02g085680.1, Solyc06g050780.1, Solyc06g064920.1, Solyc01g006000.2, Solyc11g032030.1, Solyc12g019420.1, Solyc12g099440.1, Solyc11g017420.1, Solyc06g005380.2, Solyc10g074490.1, PTI6, Solyc07g042990.1,
Solyc10g005690.2, Solyc09g074340.2, Solyc12g043150.1, Solyc07g020900.1, Solyc03g033600.2, Solyc00g024670.1, Solyc00g028550.1, Solyc03g044480.2, Solyc10g005970.1, Solyc10g044530.1, Solyc07g008090.2, Solyc03g006470.2, Solyc12g044210.1, Solyc08g081960.1, Solyc05g032630.1, Solyc04g076460.2, Solyc00g088080.1, Solyc09g014930.1, Solyc09g007950.1, Solyc11g065860.1, Solyc10g045360.1, Solyc06g036710.1, Solyc00g006480.1, Solyc07g043150.1, Solyc08g067010.1,
Solyc10g081000.1, ERF-A2, Solyc07g065670.1, Solyc02g061670.1, Solyc06g068560.2, Solyc01g009800.1, Solyc01g081000.2, Solyc09g007540.2, Solyc12g042350.1, Solyc08g005330.1, Solyc00g029070.1, Solyc08g082900.2, Solyc08g042140.2, Solyc11g062330.1, Solyc05g052020.2, Solyc01g104490.2, Solyc01g086920.2, Solyc10g085060.1, Solyc01g098260.1, Solyc04g007000.1, Solyc00g113740.1, Solyc10g050920.1, Solyc05g024230.1, Solyc12g094590.1, Solyc00g009050.1,
Solyc07g021050.1, Solyc01g017800.1, Solyc05g015060.2, Solyc09g073020.1, Solyc03g083540.2, Solyc00g113730.1, Solyc02g071630.1, Solyc11g068710.1, Solyc05g056160.2, TPSI1, Solyc03g081200.1, Solyc10g085450.1, Solyc06g074640.1, Solyc06g007480.2, Solyc12g062920.1, Solyc06g053400.2, Solyc10g081610.1, Solyc10g083760.1, Solyc01g008260.2, Solyc11g020650.1, Solyc10g008370.2, Solyc01g067820.2, Solyc06g036170.1, Solyc00g027990.1, Solyc08g080880.1,
Solyc12g044380.1, Solyc08g079650.2, Solyc00g135050.1, Solyc03g122100.1, Solyc07g064260.2, Solyc07g064710.2, GR1, Solyc06g048620.2, Solyc03g118830.2, Solyc12g094690.1, Solyc04g076510.2, Solyc07g026530.1, Solyc11g066040.1, Solyc06g066060.2, Solyc07g032090.2, Solyc09g008800.2, Solyc10g078470.1, Solyc05g050570.2, Solyc00g075440.1, Solyc00g013770.1, Solyc01g058300.1, Solyc10g050370.1, Solyc10g083800.1, Solyc03g080170.2, Solyc06g024360.1,
Solyc01g088750.2, Solyc10g036660.1, Solyc07g053820.2, Solyc02g086390.1, Solyc03g119560.1, Solyc08g078280.1, Solyc05g005360.1, Solyc11g008610.1, Solyc07g022890.1, Solyc11g017250.1, Solyc07g018100.2, Solyc01g067790.2, Solyc08g044520.1, Solyc08g074430.1, Solyc08g081040.2, Solyc01g086770.1, Solyc07g042410.1, Solyc00g306730.1, Solyc04g056480.1, Solyc06g005140.2, Solyc12g055850.1, Solyc11g069010.1, Solyc12g049630.1, Solyc10g036680.1, Solyc10g050350.1,
Solyc08g080850.2, Solyc03g005380.2, Solyc08g081150.2, Solyc01g058730.2, Solyc01g100170.2, Solyc12g009160.1, Arf/Xyl1, Solyc04g076900.1, Solyc10g009160.2, Solyc09g005890.2, Solyc07g006180.2, Solyc06g072990.1, Solyc00g124850.1, PTC52, Solyc12g100360.1, Solyc03g033630.2, Solyc04g014390.2, Solyc08g062350.1, Solyc00g015720.1, Solyc02g077930.1, Solyc08g076510.2, Solyc06g033890.1, Solyc02g069640.2, Solyc07g021300.1, Solyc06g062800.2,
Solyc09g005320.2, Solyc03g119790.2, Solyc07g052680.1, Solyc01g009430.2, Solyc03g044250.1, Solyc12g049580.1, Solyc01g055170.1, Solyc12g005090.1, Solyc06g082380.2, Solyc04g078210.1, Solyc05g015170.2, Solyc08g016650.1, LYK1, Solyc10g054620.1, Solyc10g008480.2, Solyc09g056040.2, Solyc10g012010.1, Solyc12g005900.1, Solyc01g103150.2, Solyc02g074600.2, Solyc11g070180.1, Solyc10g076580.1, Solyc00g092900.1, Solyc10g084550.1, Solyc06g007780.2,
Solyc03g122320.1, Solyc02g082310.1, Solyc03g119950.1, Solyc12g010640.1, Solyc05g048770.2, Solyc09g065860.2, Solyc05g013880.1, Solyc10g018490.1, Solyc05g016340.1, Solyc06g054450.1, Solyc02g089600.2, Solyc01g079730.1, Solyc05g041730.1, Solyc02g055380.1, Solyc12g014000.1, Solyc05g052960.2, Solyc02g080140.2, Solyc02g069850.2, Solyc10g081250.1, Solyc01g106950.2, Solyc10g079290.1, Solyc10g081070.1, Solyc06g068240.2, Solyc02g082690.2, Solyc02g078810.2,
Solyc06g065270.2, MBD5, Solyc07g017280.1, Solyc04g016320.1, Solyc10g055690.1, Solyc04g055160.2, lin9, Solyc03g112690.1, Solyc00g186050.1, Solyc11g017070.1, Solyc09g011740.2, Solyc03g007700.1, Solyc01g098050.1, Solyc10g045630.1, Solyc11g069340.1, sumo, Solyc07g009370.1, Solyc05g051420.1, Solyc09g005900.2, Solyc01g095360.2, Solyc06g066300.1, Solyc12g007280.1, Solyc07g063170.1, Solyc00g104320.1, Solyc09g015030.1,
Solyc00g009040.2, Solyc11g065630.1, Solyc08g061440.1, Solyc04g051670.2, Solyc02g078800.2, Solyc05g007730.2, Solyc01g008070.2, VPE5, Solyc02g084480.1, Solyc10g083540.1, Solyc07g025150.1, Solyc05g040100.2, Solyc02g055430.1, Solyc03g093590.1, Solyc06g048670.2, Solyc00g030210.1, Solyc04g081150.2, pyrB, Solyc03g044720.1, Solyc09g030410.1, Solyc04g074150.1, Solyc04g049420.1, Solyc07g066450.2, C5-SD, Solyc03g043880.2,
Solyc01g106610.2, Solyc10g007370.1, Solyc08g077680.2, Solyc12g013950.1, Solyc03g081190.1, Solyc02g078890.1, Solyc03g111330.2, Solyc11g070030.1, Solyc05g050450.1, Solyc04g051430.1, Solyc05g041750.1, Solyc06g082870.2, Solyc01g100790.1, Solyc09g074070.1, Solyc12g019480.1, Solyc07g005890.2, Solyc08g083120.2, Solyc01g016620.1, Solyc07g063290.2, Solyc03g113920.2, Solyc10g051090.1, Solyc00g007150.2, Solyc10g053970.1, Solyc06g061000.2, Solyc08g082410.2,
Solyc02g060590.1, Solyc09g055520.1, Solyc00g044750.1, Solyc06g083140.2, Solyc02g032370.1, Solyc06g069540.1, Solyc03g078260.2, Solyc06g019190.1, Solyc07g063560.2, Solyc01g105950.2, Solyc02g077310.2, Solyc04g080430.2, Solyc01g087650.2, Solyc12g099280.1, MKS2c, Solyc10g006520.2, Solyc03g007420.2, Solyc09g098090.2, Solyc07g021390.1, CHI1, Solyc03g007480.2, Solyc02g071020.2, Solyc02g032300.2, Solyc07g042730.2, Solyc02g043940.1,
Solyc06g082080.2, Solyc05g013330.2, Solyc12g095830.1, Solyc12g036850.1, Solyc09g092340.2, Solyc07g053520.1, TKR, Solyc12g020000.1, Solyc08g080030.2, Solyc09g009680.2, Solyc01g058430.1, Solyc12g017410.1, Solyc10g080320.1, Solyc04g016200.1, Solyc04g024810.1, Solyc04g076480.2, Solyc09g010750.1, Solyc10g074770.1, Solyc02g021170.1, Solyc06g060910.1, Solyc11g039990.1, Solyc04g071130.1, Solyc02g081650.2, Solyc09g015490.2, Solyc10g080590.1,
Solyc11g011810.1, Solyc06g050180.1, Solyc09g074690.2, Solyc07g026600.1, Solyc02g077940.1, Solyc01g096360.2, copz1, Solyc10g049980.1, Solyc01g109840.2, Solyc00g320430.1, Solyc01g094510.1, Solyc06g063310.1, FLACCA, Solyc00g080750.2, Solyc08g041920.1, BBR/BPC5, Solyc04g047890.2, Solyc01g020330.2, Solyc07g055880.1, Solyc01g094480.2, Solyc02g022810.1, Solyc10g007170.1, Solyc12g005850.1, Solyc04g078160.2, Solyc10g047640.1,
Solyc04g009480.1, Solyc08g005190.2, Solyc11g038350.1, Solyc02g088860.1, Solyc02g076900.2, Solyc02g077460.1, Solyc05g015330.1, Solyc11g066530.1, Solyc03g119720.2, Solyc10g055520.1, Solyc02g061720.1, Solyc01g086670.2, SERK3A, Solyc08g036580.1, Solyc11g010840.1, Solyc03g058720.1, Solyc11g010310.1, Solyc01g065700.2, Solyc05g050590.2, Solyc02g062720.2, Solyc01g110260.1, Solyc05g041710.1, Solyc03g095340.1, Solyc06g054120.1, Solyc02g084210.1,
TBG5, Solyc12g049540.1, Solyc01g094350.2, Solyc05g012580.1, Solyc09g018660.1, Solyc10g076300.1, Solyc12g038860.1, Solyc01g109490.2, Solyc08g082970.2, Solyc01g008660.2, Solyc03g043660.2, Solyc01g081310.2, Solyc11g008760.1, Solyc10g012260.1, Solyc03g019630.1, Solyc05g010700.1, Solyc05g008280.1, LCA1, ERF36, Solyc04g079320.2, Solyc03g112740.1, Solyc11g005550.1, ARF19B, Solyc02g060600.1, Solyc12g044370.1,
Solyc01g099970.2, Solyc08g079150.1, Solyc07g018020.1, Solyc06g043350.1, Solyc05g044440.1, Solyc10g044950.1, Solyc10g084760.1, Solyc08g047990.1, Solyc11g007770.1, GGP2, Solyc06g082070.2, Solyc09g055530.1, Solyc00g112600.1, Solyc07g064080.2, Solyc10g085330.1, Solyc10g008380.2, Solyc12g010660.1, Solyc10g050930.1, Solyc03g051940.1, Solyc05g018250.2, Solyc07g041970.2, Solyc11g039520.1, Solyc04g075010.1, Solyc09g015710.1, Solyc07g042970.2,
Solyc00g024690.1, Solyc11g068990.1, Solyc08g068930.2, Solyc00g007140.1, Solyc09g090830.2, Solyc02g086190.1, Solyc10g036600.1, Solyc12g096430.1, Solyc04g009470.2, Solyc12g005050.1, Solyc05g023910.1, Solyc11g044340.1, Solyc05g056350.2, Solyc11g066030.1, Solyc07g061840.1, Solyc09g009270.1, Solyc03g007600.2, Solyc03g032120.2, Solyc00g104730.1, Solyc10g018310.1, Solyc09g059600.2, Solyc03g006310.2, Solyc03g058400.2, Solyc08g006940.2, Solyc05g006550.2,
Solyc01g066500.1, Tm-1, Solyc00g120820.1, Solyc11g013410.1, Solyc03g059320.1, Solyc06g008520.2, Solyc10g079950.1, Solyc12g009500.1, Solyc10g008850.1, Solyc07g066080.2, Solyc12g014110.1, Solyc04g005230.2, Solyc05g053480.2, Solyc11g039970.1, Solyc10g084530.1, Solyc05g009330.2, Solyc10g018280.1, Solyc03g063300.1, Solyc02g064540.1, Solyc00g041190.1, Solyc06g082620.1, ACI13, Solyc11g067110.1, Solyc06g043340.1, Solyc12g098520.1,
Solyc11g065370.1, Solyc12g035420.1, Solyc09g075670.1, Solyc04g077100.2, Solyc06g084220.1, Solyc05g055350.2, Solyc04g079850.1, Solyc01g095170.2, NITF, Solyc00g042140.1, Solyc00g249200.1, Solyc04g008300.1, Solyc12g056630.1, Solyc12g027880.1, Solyc00g134820.1, Solyc12g095870.1, Solyc02g092510.2, Solyc06g054290.1, Solyc07g008000.2, Solyc10g007160.1, Solyc12g042860.1, Solyc08g068260.1, Solyc06g062610.1, Solyc02g060580.1, Solyc08g045660.1,
Solyc10g007680.2, Solyc03g063310.1, Solyc11g028180.1, Solyc03g097070.2, Solyc00g034000.1, Solyc06g074160.1, Solyc03g121550.2, Solyc08g044280.1, Solyc01g104100.2, Solyc03g042520.1, Solyc07g006100.2, Solyc07g061780.2, Solyc01g096450.2, Solyc10g005990.2, Solyc12g009450.1, Solyc04g024420.2, Solyc05g052420.1, Solyc05g018060.1, Solyc05g018890.1, Solyc11g072510.1, Solyc03g058820.1, Solyc04g025180.2, Solyc09g090970.2, Solyc04g007420.2, Solyc03g065220.1,
Solyc12g038400.1, Solyc10g080930.1, Solyc12g094630.1, Solyc01g094760.2, CKX4, Solyc06g065400.2, Solyc04g007100.2, Solyc11g013370.1, Solyc02g093190.2, Solyc10g036690.1, Solyc08g036420.1, Solyc06g072050.2, Solyc12g094540.1, Solyc02g079000.2, Solyc03g062650.2, Solyc05g008190.2, Solyc11g063750.1, Solyc00g013320.1, Solyc11g010510.1, Solyc01g081560.2, Solyc10g047800.1, Solyc05g016000.1, Solyc11g072400.1, Solyc07g017590.1, Solyc08g067960.2,
Solyc09g008620.1, Solyc02g084100.1, Solyc01g014620.1, Solyc01g006680.2, Solyc02g094280.2, Solyc01g105520.2, Solyc08g068920.2, Solyc03g096880.2, Solyc09g008520.2, Solyc03g098360.1, Solyc04g026300.1, Solyc12g099380.1, Solyc02g088740.1, Solyc10g006300.2, Solyc04g076930.1, Solyc00g313530.1, Solyc11g056460.1, Solyc07g007970.2, Solyc03g115150.2, Solyc11g045140.1, Solyc12g056760.1, Solyc12g077610.1, Solyc01g065680.2, Solyc12g094490.1, Solyc05g051790.2,
Solyc11g042490.1, Solyc02g078480.2, Solyc11g065130.1, Solyc10g039250.1, Solyc02g050170.1, Solyc01g020250.1, Solyc02g062930.2, Solyc03g095880.1, Solyc08g065960.1, Solyc11g068700.1, Solyc03g079900.2, Solyc00g050020.1, Solyc08g016420.2, PCL1, Solyc07g063060.1, Solyc08g066200.2, Solyc12g098830.1, Solyc08g047920.1, Solyc04g040100.1, Solyc05g056520.2, Solyc06g074720.2, Solyc09g092400.1, Solyc10g018290.1, Solyc02g062780.2, Solyc00g067470.1,
Solyc06g009520.2, Solyc06g054620.2, CMT2, Solyc03g051950.2, Solyc12g010540.1, Solyc08g048470.1, Solyc03g117140.1, Solyc09g007500.2, Solyc04g064960.1, ETR2, Solyc01g097750.1, Solyc01g095790.2, Solyc09g056250.1, Solyc11g006340.1, Solyc05g010570.2, Solyc01g105940.2, Solyc11g066460.1, Solyc11g011980.1, Solyc03g080040.1, Solyc02g081520.2, Solyc10g052510.1, Solyc03g112920.1, DEAD31, Solyc09g074890.1, Solyc08g062980.1,
Solyc02g061610.1, Solyc11g005720.1
